Organism: Gluconobacter aidae. Proteins placed by automatic annotation (unreviewed entries).

Other members. Genes: efp (GFJ39_02120, A0A7X1VNI4)

Pathway: polypeptide chain elongation (protein biosynthesis) in Gluconobacter aidae.
